# Amino sugar and nucleotide sugar metabolism - Phocoena phocoena (harbor porpoise)
KEGG pathway pphc00520
Organism: Phocoena phocoena (harbor porpoise) (Eukaryotes > Animals > Mammals > Artiodactyla)
Projected from a reference pathway through KEGG orthologs, so not all of it need apply to this organism.
Only part of this genome's gene assignments is listed here.
Class: Metabolism > Glycan biosynthesis and metabolism

## UDP-GlcNAc biosynthesis, eukaryotes, Fru-6P => UDP-GlcNAc (module M00892, complete in this genome)
Step 1: D-Fructose 6-phosphate => D-Glucosamine 6-phosphate. L-Glutamine + D-Fructose 6-phosphate <=> L-Glutamate + D-Glucosamine 6-phosphate (R00768, EC 2.6.1.16). Catalysed by glutamine---fructose-6-phosphate transaminase (isomerizing): GFPT2 (136119945), GFPT1 (136133436).
Step 2: D-Glucosamine 6-phosphate => N-Acetyl-D-glucosamine 6-phosphate. Acetyl-CoA + D-Glucosamine 6-phosphate <=> CoA + N-Acetyl-D-glucosamine 6-phosphate (R02058, EC 2.3.1.4). Catalysed by glucosamine-phosphate N-acetyltransferase: GNPNAT1 (136118942).
Step 3: N-Acetyl-D-glucosamine 6-phosphate <=> N-Acetyl-alpha-D-glucosamine 1-phosphate (R08193, EC 5.4.2.3). Catalysed by phosphoacetylglucosamine mutase: PGM3 (136131933).
Step 4: N-Acetyl-alpha-D-glucosamine 1-phosphate => UDP-N-acetyl-alpha-D-glucosamine. UTP + N-Acetyl-alpha-D-glucosamine 1-phosphate <=> Diphosphate + UDP-N-acetyl-alpha-D-glucosamine (R00416, EC 2.7.7.23). Catalysed by UDP-N-acetylglucosamine/UDP-N-acetylgalactosamine diphosphorylase: UAP1 (136121317), UAP1L1 (136125175).

## UDP-Glc biosynthesis, Glc => UDP-Glc (module M00549, complete in this genome)
Step 1: alpha-D-Glucose => alpha-D-Glucose 6-phosphate. ATP + alpha-D-Glucose <=> ADP + alpha-D-Glucose 6-phosphate (R01786, EC 2.7.1.1, 2.7.1.2). Catalysed by hexokinase: HK3 (136121465), HK2 (136133864), HKDC1 (136136466), HK1 (136136467); glucokinase: GCK (136128127).
Step 2: alpha-D-Glucose 6-phosphate <=> D-Glucose 1-phosphate. D-Glucose 1-phosphate <=> alpha-D-Glucose 6-phosphate (R00959, EC 5.4.2.2). Catalysed by phosphoglucomutase: PGM1 (136130005); phosphoglucomutase / phosphopentomutase: PGM2 (136123313).
Step 3: D-Glucose 1-phosphate <=> UDP-glucose. UTP + D-Glucose 1-phosphate <=> Diphosphate + UDP-glucose (R00289, EC 2.7.7.9). Catalysed by UTP--glucose-1-phosphate uridylyltransferase: UGP2 (136133778).

## GDP-Man biosynthesis, Man => GDP-Man (module M01015, complete in this genome)
Step 1: D-Mannose => D-Mannose 6-phosphate. ATP + D-Mannose <=> ADP + D-Mannose 6-phosphate (R01326, EC 2.7.1.1). Catalysed by hexokinase: HK3, HK2, HKDC1, HK1.
Step 2: D-Mannose 6-phosphate <=> D-Mannose 1-phosphate (R01818, EC 5.4.2.8). Catalysed by phosphomannomutase: PMM1 (136130566), PMM2 (136134948).
Step 3: D-Mannose 1-phosphate <=> GDP-mannose. GTP + D-Mannose 1-phosphate <=> Diphosphate + GDP-mannose (R00885, EC 2.7.7.13). Catalysed by mannose-1-phosphate guanylyltransferase: GMPPA (136125492), GMPPB (136129230).

## UDP-Gal biosynthesis, Gal => UDP-Gal (module M00554, complete in this genome)
Step 1: alpha-D-Galactose => alpha-D-Galactose 1-phosphate. ATP + alpha-D-Galactose <=> ADP + alpha-D-Galactose 1-phosphate (R01092, EC 2.7.1.6). Catalysed by galactokinase: GALK1 (136138592).
Step 2: alpha-D-Galactose 1-phosphate <=> UDP-alpha-D-galactose. UDP-glucose + alpha-D-Galactose 1-phosphate <=> D-Glucose 1-phosphate + UDP-alpha-D-galactose (R00955, EC 2.7.7.12). Catalysed by UDPglucose--hexose-1-phosphate uridylyltransferase: GALT (136124222).

## UDP-Xyl/L-Ara biosynthesis, UDP-Glc => UDP-Xyl => UDP-L-Ala (module M00997, partly present)
Step 1: UDP-glucose => UDP-glucuronate. UDP-glucose + H2O + 2 NAD+ <=> UDP-glucuronate + 2 NADH + 2 H+ (R00286, EC 1.1.1.22). Catalysed by UDPglucose 6-dehydrogenase: UGDH (136123611).
Step 2: UDP-glucuronate => UDP-D-xylose. UDP-glucuronate <=> UDP-D-xylose + CO2 (R01384, EC 4.1.1.35). Catalysed by UDP-glucuronate decarboxylase: UXS1 (136134246).
Step 3: UDP-D-xylose <=> UDP-L-arabinose. Reaction R01473.

## Further reactions
N-Acetyl-alpha-D-galactosamine 1-phosphate <=> UDP-N-acetyl-D-galactosamine. UTP + N-Acetyl-alpha-D-galactosamine 1-phosphate <=> Diphosphate + UDP-N-acetyl-D-galactosamine (R10183, EC 2.7.7.83). Catalysed by UDP-N-acetylglucosamine/UDP-N-acetylgalactosamine diphosphorylase: UAP1, UAP1L1.
N-Acetyl-D-glucosamine => N-Acetyl-D-glucosamine 6-phosphate. ATP + N-Acetyl-D-glucosamine <=> ADP + N-Acetyl-D-glucosamine 6-phosphate (R01201, EC 2.7.1.59). Catalysed by N-acetylglucosamine kinase: NAGK (136133709).
D-Fructose 6-phosphate <=> D-Mannose 6-phosphate. D-Mannose 6-phosphate <=> D-Fructose 6-phosphate (R00772, EC 5.3.1.8). Catalysed by mannose-6-phosphate isomerase: MPI (136118148).
UDP-glucose <=> UDP-alpha-D-galactose (R00291, EC 5.1.3.2). Catalysed by UDP-glucose 4-epimerase: GALE (136137088).
L-Fucose 1-phosphate <=> GDP-L-fucose. GTP + L-Fucose 1-phosphate <=> Diphosphate + GDP-L-fucose (R01951, EC 2.7.7.30). Catalysed by fucose-1-phosphate guanylyltransferase: FPGT (136137380).
Chitin => N-Acetyl-D-glucosamine. Chitin + H2O <=> N-Acetyl-D-glucosamine + Chitin (R01206, EC 3.2.1.14). Catalysed by chitinase: CHIT1 (136129550), CHIA (136134236).
N-Acetyl-D-glucosamine <=> N-Acetyl-D-mannosamine (R01207, EC 5.1.3.8). Catalysed by N-acylglucosamine 2-epimerase: RENBP (136142349).
N-Acetyl-D-mannosamine => N-Acetyl-D-mannosamine 6-phosphate. ATP + N-Acetyl-D-mannosamine <=> ADP + N-Acetyl-D-mannosamine 6-phosphate (R02705, EC 2.7.1.60). Catalysed by bifunctional UDP-N-acetylglucosamine 2-epimerase / N-acetylmannosamine kinase: GNE (136124103).
N-Acetyl-D-glucosamine 6-phosphate => D-Glucosamine 6-phosphate. N-Acetyl-D-glucosamine 6-phosphate + H2O <=> D-Glucosamine 6-phosphate + Acetate (R02059, EC 3.5.1.25). Catalysed by N-acetylglucosamine-6-phosphate deacetylase: AMDHD2 (136134832).
D-Glucosamine => D-Glucosamine 6-phosphate. ATP + D-Glucosamine <=> ADP + D-Glucosamine 6-phosphate (R01961, EC 2.7.1.1). Catalysed by hexokinase: HK3, HK2, HKDC1, HK1.
Chitin => Chitobiose. Chitin + H2O <=> Chitobiose + Chitin (R02334, EC 3.2.1.14). Catalysed by chitinase: CHIT1, CHIA.
Chitobiose => N-Acetyl-D-glucosamine. Chitobiose + H2O <=> 2 N-Acetyl-D-glucosamine (R00022, EC 3.2.1.52). Catalysed by hexosaminidase: HEXA (136119345), HEXB (136121628).
alpha-D-Glucose 6-phosphate <=> beta-D-Fructose 6-phosphate (R02740, EC 5.3.1.9). Catalysed by glucose-6-phosphate isomerase: GPI (136140893).
alpha-D-Glucose 6-phosphate <=> D-Fructose 6-phosphate (R13199, EC 5.3.1.9). Catalysed by glucose-6-phosphate isomerase: GPI.
D-Fructose => D-Fructose 6-phosphate. ATP + D-Fructose <=> ADP + D-Fructose 6-phosphate (R00760, EC 2.7.1.1). Catalysed by hexokinase: HK3, HK2, HKDC1, HK1.
N-Acetyl-D-galactosamine => N-Acetyl-alpha-D-galactosamine 1-phosphate. N-Acetyl-D-galactosamine + ATP <=> N-Acetyl-alpha-D-galactosamine 1-phosphate + ADP (R08967, EC 2.7.1.157). Catalysed by N-acetylgalactosamine kinase: GALK2 (136118066).

## Modules complete in this genome
UDP-Glc biosynthesis, Glc => UDP-Glc (M00549)
UDP-Gal biosynthesis, Gal => UDP-Gal (M00554)
UDP-GlcNAc biosynthesis, eukaryotes, Fru-6P => UDP-GlcNAc (M00892)
UDP-GlcNAc biosynthesis, GlcNAc => UDP-GlcNAc (M01003)
GDP-Man biosynthesis, Man => GDP-Man (M01015)
GDP-Man biosynthesis, Fru-6P => GDP-Man (M01000)
